A KEGG organism pathway
Organism: Bradyrhizobium zaerense LLZ17
Projected from a reference pathway through KEGG orthologs, so not all of it need apply to this organism.
Only part of this genome's gene assignments is listed here.

Reaction sequence 1 (genes listed for only part of it)
1) Glycerone phosphate <=> D-Glyceraldehyde 3-phosphate. D-Glyceraldehyde 3-phosphate <=> Glycerone phosphate (R01015, EC 5.3.1.1). Catalysed by triosephosphate isomerase (TIM): tpiA (AB8Z38_05475).
2) D-Glyceraldehyde 3-phosphate <=> 3-Phospho-D-glyceroyl phosphate. D-Glyceraldehyde 3-phosphate + Orthophosphate + NAD+ <=> 3-Phospho-D-glyceroyl phosphate + NADH + H+ (R01061, EC 1.2.1.12). Catalysed by glyceraldehyde 3-phosphate dehydrogenase (phosphorylating): gap (AB8Z38_18610).
3) 3-Phospho-D-glyceroyl phosphate <=> 3-Phospho-D-glycerate. Reaction R01512.
4) 3-Phospho-D-glycerate <=> 2-Phospho-D-glycerate. 2-Phospho-D-glycerate <=> 3-Phospho-D-glycerate (R01518, EC 5.4.2.11). Catalysed by 2,3-bisphosphoglycerate-dependent phosphoglycerate mutase: AB8Z38_23795.
5) 2-Phospho-D-glycerate <=> Phosphoenolpyruvate. Reaction R00658.
6) Phosphoenolpyruvate => Pyruvate. ATP + Pyruvate <=> ADP + Phosphoenolpyruvate (R00200, EC 2.7.1.40). Catalysed by pyruvate kinase: pyk (AB8Z38_31165).

Further reactions
Enzyme N6-(dihydrolipoyl)lysine <=> Enzyme N6-(lipoyl)lysine. Enzyme N6-(dihydrolipoyl)lysine + NAD+ <=> Enzyme N6-(lipoyl)lysine + NADH + H+ (R07618, EC 1.8.1.4). Catalysed by dihydrolipoyl dehydrogenase: lpdA (AB8Z38_22340).
Pyruvate <=> Phosphoenolpyruvate. ATP + Pyruvate + Orthophosphate <=> AMP + Phosphoenolpyruvate + Diphosphate (R00206, EC 2.7.9.1). Catalysed by pyruvate, orthophosphate dikinase: ppdK (AB8Z38_14765).
Acetaldehyde <=> Acetate. Acetaldehyde + NADP+ + H2O <=> Acetate + NADPH + H+ (R00711, EC 1.2.1.-). Catalysed by aldehyde dehydrogenase: adh (AB8Z38_05555).
D-Glucose 1-phosphate <=> alpha-D-Glucose 6-phosphate (R00959, EC 5.4.2.2). Catalysed by phosphoglucomutase: pgm (AB8Z38_15535).

The pathway described above: Glycolysis / Gluconeogenesis - Bradyrhizobium zaerense LLZ17
KEGG pathway bral00010
Class: Metabolism > Carbohydrate metabolism
